Pathway: Sphingolipid metabolism - Sandaracinobacteroides saxicola
KEGG pathway sand00600
Organism: Sandaracinobacteroides saxicola (Prokaryotes > Bacteria > Alphaproteobacteria > Sandaracinobacteroides)
Genes are placed on KEGG's reference pathway by orthology. The organism may not use every step.
Class: Metabolism > Lipid metabolism

[Reactions]
* Palmitoyl-CoA => 3-Dehydrosphinganine. Palmitoyl-CoA + L-Serine <=> 3-Dehydrosphinganine + CoA + CO2 (R01281, EC 2.3.1.50). Catalysed by serine palmitoyltransferase: H3309_08675.
* Sphingosine 1-phosphate => Ethanolamine phosphate. Sphingosine 1-phosphate <=> Ethanolamine phosphate + Hexadecenal (R06516, EC 4.1.2.27). Catalysed by sphinganine-1-phosphate aldolase: H3309_12340.
* 3-Dehydrosphinganine => Oxidized ceramide. 3-Dehydrosphinganine + Acyl-CoA <=> Oxidized ceramide + CoA (R13552, EC 2.3.1.-). Catalysed by bacterial ceramide synthase: H3309_05305.
* Oxidized ceramide <=> Dihydroceramide (R13564, EC 1.-.-.-). Catalysed by ceramide reductase: H3309_08665.
* Sphinganine 1-phosphate => Ethanolamine phosphate. Sphinganine 1-phosphate <=> Ethanolamine phosphate + Hexadecanal (R02464, EC 4.1.2.27). Catalysed by sphinganine-1-phosphate aldolase: H3309_12340.
* Digalactosylceramide => Galactosylceramide. Digalactosylceramide + H2O <=> Galactosylceramide + D-Galactose (R04019, EC 3.2.1.22). Catalysed by alpha-galactosidase: H3309_07120, H3309_08420.
* alpha-D-Galactosyl-(1->4)-beta-D-galactosyl-(1->4)-beta-D-glucosyl-(1<->1)-ceramide => Lactosylceramide. alpha-D-Galactosyl-(1->4)-beta-D-galactosyl-(1->4)-beta-D-glucosyl-(1<->1)-ceramide + H2O <=> D-Galactose + Lactosylceramide (R03618, EC 3.2.1.22). Catalysed by alpha-galactosidase: H3309_07120, H3309_08420.
